Organism: Chenopodium quinoa
Source: MapMan bin assignment (PLAZA 5.0)

Apocytochrome component PetA (2):
AUR62011157, AUR62041919

Rieske iron-sulfur component PetC (2):
- LOC110711840 (cytochrome b6-f complex iron-sulfur subunit, chloroplastic-like)
- LOC110693902 (cytochrome b6-f complex iron-sulfur subunit, chloroplastic)

Component PetM/VII (2):
- LOC110686410 (uncharacterized LOC110686410)
- LOC110690137 (uncharacterized LOC110690137)

Assembly (21):
- AUR62015206
- AUR62015602
- AUR62016029
- AUR62017669
- AUR62022050
- AUR62023164
- AUR62026246
- AUR62026532
- AUR62026808
- AUR62029014
- AUR62039449
- LOC110693201 (cytochrome c-type biogenesis ccda-like chloroplastic protein)
- LOC110698501 (cytochrome c biogenesis protein CCS1, chloroplastic-like)
- LOC110702631 (protein COFACTOR ASSEMBLY OF COMPLEX C SUBUNIT B CCB1, chloroplastic-like)
- LOC110705048 (cytochrome c biogenesis protein CCS1, chloroplastic-like)
- LOC110705337 (uncharacterized LOC110705337)
- LOC110705472 (thioredoxin-like protein HCF164, chloroplastic)
- LOC110715743 (uncharacterized LOC110715743)
- LOC110716588 (uncharacterized LOC110716588)
- LOC110727197 (protein COFACTOR ASSEMBLY OF COMPLEX C SUBUNIT B CCB1, chloroplastic-like)
- LOC110729708 (protein COFACTOR ASSEMBLY OF COMPLEX C SUBUNIT B CCB2, chloroplastic-like)

MapMan bin: Photosynthesis > photophosphorylation > cytochrome b6/f complex
Identifier: 1.1.2
Parent bin: Photosynthesis > photophosphorylation
Child terms with annotated genes: Photosynthesis > photophosphorylation > cytochrome b6/f complex > apocytochrome f component PetA (2); Photosynthesis > photophosphorylation > cytochrome b6/f complex > Rieske iron-sulfur component PetC (2); Photosynthesis > photophosphorylation > cytochrome b6/f complex > component PetM/VII (2); Photosynthesis > photophosphorylation > cytochrome b6/f complex > assembly (21)
